(R)-pantothenate biosynthesis in Fluviispira multicolorata

Class: Cofactor biosynthesis. Proteins placed by automatic annotation (unreviewed entries).

Sub-pathway: (R)-pantoate from 3-methyl-2-oxobutanoate
Step 1 of 2: 3-methyl-2-oxobutanoate hydroxymethyltransferase (EC 2.1.2.11). Genes: panB (GCL57_11540, A0A833JCB6)
  (6R)-5,10-methylene-5,6,7,8-tetrahydrofolate + 3-methyl-2-oxobutanoate + H2O = 2-dehydropantoate + (6S)-5,6,7,8-tetrahydrofolate [RHEA:11824]

Sub-pathway: (R)-pantothenate from (R)-pantoate and beta-alanine
Step 1 of 1: pantoate--beta-alanine ligase (AMP-forming) (EC 6.3.2.1). Genes: panC (GCL57_04120, A0A833N4A8)
  (R)-pantoate + beta-alanine + ATP = (R)-pantothenate + AMP + diphosphate + H(+) [RHEA:10912]
